MapMan bin: Cell wall organisation > pectin > xylogalacturonan > biosynthesis
Species: Elaeis guineensis
Database: MapMan bin assignment (PLAZA 5.0)
Identifier: 21.3.4.1
Parent bin: Cell wall organisation > pectin > xylogalacturonan
Child terms with annotated genes: Cell wall organisation > pectin > xylogalacturonan > biosynthesis > xylogalacturonan xylosyltransferase (4)

Cell wall organisation > pectin > xylogalacturonan > biosynthesis > xylogalacturonan xylosyltransferase (4):
p5.00_sc00136_p0014, p5.00_sc00814_p0002, p5.00_sc00027_p0076, p5.00_sc00252_p0003
